A KEGG organism pathway
Organism: Thermatribacter velox (Prokaryotes > Bacteria > Atribacterota > Thermatribacter)
The steps and any description are KEGG's general ones. This genome's genes are matched to them by orthology.
Only part of this genome's gene assignments is listed here.

## Reactions
* L-Glutamate => L-Glutamyl 5-phosphate. ATP + L-Glutamate <=> ADP + L-Glutamyl 5-phosphate (R00239, EC 2.7.2.11). Catalysed by glutamate 5-kinase: proB (QBE54_04120).

Name of this pathway: Carbapenem biosynthesis - Thermatribacter velox
KEGG pathway tvx00332
Class: Metabolism > Biosynthesis of other secondary metabolites

Carbapenems are broad-spectrum beta-lactam antibiotics, which are often considered as the antibiotics of last resort. A naturally occurring carbapenem, thienamycin, was first discovered in Streptomyces cattleya. This diagram shows how a simple carbapenem, carbapenem-3-carboxylate, is synthesized from malonyl-CoA and pyrroline-5-carboxylate. For structurally complex carbapenems, such as thienamycin, olivanic acid, epi-thienamycin and carbapenems of the OA-6129 group, uncertainty remains about the mechanism and timing for the inversion of the C-5 carbapenam bridgehead, the desaturation of the C-2/C-3 bond and the attachment of the C-2 and C-6 side chains.
